EMBL GEMs Aeromicrobium marinum DSM 15272: Reactions with no subsystem
Organism: Aeromicrobium marinum DSM 15272
14 reactions and 9 genes.

reaction | equation | compartment | EC | gene rule | PMID
ALCD3: Alcohol dehydrogenase (propanol) | Nicotinamide adenine dinucleotide + 1-Propanol ⇌ H+ + Nicotinamide adenine dinucleotide - reduced + Propanal | cytosol | 1.1.1.202 | WP_007078646.1 | -
ASR2: Arsenate reductase (thioredoxin) | Arsenate + Reduced thioredoxin → Arsenite + H2O + Oxidized thioredoxin | cytosol | 1.20.4.4 | WP_007078856.1 | -
ECOAH5_2: 3 hydroxyacyl CoA dehydratase  3 hydroxydodecanoyl CoA | (S)-3-Hydroxydodecanoyl-CoA ⇌ H2O + Trans Dodec 2 enoyl CoA | cytosol | - | WP_007079318.1 or WP_040320508.1 | -
KARA1i: Acetohydroxy acid isomeroreductase | (S)-2-Acetolactate + H+ + Nicotinamide adenine dinucleotide phosphate - reduced → (R)-2,3-Dihydroxy-3-methylbutanoate + Nicotinamide adenine dinucleotide phosphate | cytosol | 1.1.1.86 | WP_007077408.1 | -
KAT2: 3-ketoacyl-CoA thiolase | 3-Oxohexanoyl-CoA + Coenzyme A → Acetyl-CoA + Butanoyl-CoA | cytosol | 2.3.1.9 | WP_007076741.1 or WP_007077867.1 or WP_007078750.1 | -
HMGCOASi: Hydroxymethylglutaryl CoA synthase (ir) | Acetoacetyl-CoA + Acetyl-CoA + H2O → Coenzyme A + H+ + Hydroxymethylglutaryl CoA | cytosol | 2.3.3.10 | - | -
KAT3: 3-ketoacyl-CoA thiolase | 3-Oxooctanoyl-CoA + Coenzyme A → Acetyl-CoA + Hexanoyl-CoA (n-C6:0CoA) | cytosol | 2.3.1.9 | WP_007076741.1 or WP_007077867.1 | -
KAT4: 3-ketoacyl-CoA thiolase | 3-Oxodecanoyl-CoA + Coenzyme A → Acetyl-CoA + Octanoyl-CoA (n-C8:0CoA) | cytosol | 2.3.1.9 | WP_007076741.1 or WP_007077867.1 | -
KAT5: 3-ketoacyl-CoA thiolase | 3-Oxododecanoyl-CoA + Coenzyme A → Acetyl-CoA + Decanoyl-CoA (n-C10:0CoA) | cytosol | 2.3.1.9 | WP_007076741.1 or WP_007077867.1 | -
KAT6: 3-ketoacyl-CoA thiolase | 3-Oxotetradecanoyl-CoA + Coenzyme A → Acetyl-CoA + Dodecanoyl-CoA (n-C12:0CoA) | cytosol | 2.3.1.9 | WP_007076741.1 or WP_007077867.1 | -
KAT7: 3-ketoacyl-CoA thiolase | 3-Oxohexadecanoyl-CoA + Coenzyme A → Acetyl-CoA + Tetradecanoyl-CoA (n-C14:0CoA) | cytosol | 2.3.1.9 | WP_007076741.1 or WP_007077867.1 | -
SCYSSL_1: SCYSSL | 2 Reduced glutathione + S-Sulfo-L-cysteine ⇌ L-Cysteine + Oxidized glutathione + H+ + Sulfite | cytosol | - | - | -
CYSLY3: Cysteine lyase (nadph) | L-Cysteine + H+ + Nicotinamide adenine dinucleotide phosphate - reduced → L-Alanine + Hydrogen sulfide + Nicotinamide adenine dinucleotide phosphate | cytosol | - | WP_040320009.1 | -
Growth: Biomass reaction | 0.000215957 10-Formyltetrahydrofolate + 0.497466 L-Alanine + 0.000215957 S-Adenosyl-L-methionine + 0.286451 L-Arginine + 0.233442 L-Asparagine + 0.233442 L-Aspartate + 52.4155 ATP + 0.00504062 Calcium + 0.00504062 Chloride + 0.000557809 Coenzyme A + 9.68419e-05 Co2+ + 0.129292 CTP + 0.000686609 Cu2+ + 0.0886878 L-Cysteine + 0.0253397 DATP + 0.0261638 DCTP + 0.0261638 DGTP + 0.0253397 DTTP + 0.000215957 Flavin adenine dinucleotide oxidized + 0.00650293 Fe2+ + 0.00756142 Fe3+ + 0.254849 L-Glutamine + 0.254849 L-Glutamate + 0.59329 Glycine + 0.208303 GTP + 47.0666 H2O + 0.0917461 L-Histidine + 0.281354 L-Isoleucine + 0.189029 Potassium + 0.436303 L-Leucine + 0.332324 L-Lysine + 0.148832 L-Methionine + 0.00840103 Magnesium + 0.000215957 5,10-Methylenetetrahydrofolate + 0.000669178 Mn2+ + 9.68419e-05 Menaquinol 8 + 0.00177318 Nicotinamide adenine dinucleotide + 0.000432883 Nicotinamide adenine dinucleotide phosphate + 0.179414 L-Phenylalanine + 0.214074 L-Proline + 0.000215957 Pyridoxal 5'-phosphate + 0.000215957 Riboflavin + 0.208977 L-Serine + 0.004201 Sulfate + 0.000215957 5,6,7,8-Tetrahydrofolate + 0.000215957 Thiamine diphosphate + 0.245675 L-Threonine + 0.0550478 L-Tryptophan + 0.133541 L-Tyrosine + 0.0968419 Undecaprenyl-diphospho-N-acetylmuramoyl-(N-acetylglucosamine)-L-ala-D-glu-meso-2,6-diaminopimeloyl-D-ala-D-ala + 0.139553 UTP + 0.409798 L-Valine + 0.000330231 Zinc → 52.2462 ADP + 52.2462 H+ + 52.242 Phosphate + 0.749462 Diphosphate | cytosol | - | - | -

Genes: WP_007078646.1, WP_007078856.1, WP_040320009.1, WP_007079318.1, WP_040320508.1, WP_007077408.1, WP_007076741.1, WP_007077867.1, WP_007078750.1